Clusters of the STRING functional association network
Organism: Corchorus capsularis

Mixed, incl. Nonribosomal peptide biosynthetic process, and Hydroxycinnamoyltransferase activity: CCACVL1_29194, CCACVL1_25752, CCACVL1_24095, CCACVL1_11618, CCACVL1_08960, CCACVL1_07493, CCACVL1_05726
Acyl chain remodeling of DAG and TAG, and decanoate-CoA ligase activity: CCACVL1_28247, CCACVL1_22960, CCACVL1_22235, CCACVL1_13123, CCACVL1_11043
Small-subunit processome, and Regulation of transcription by RNA polymerase I: CCACVL1_29887, CCACVL1_29207, CCACVL1_28524, CCACVL1_26992, CCACVL1_23917, CCACVL1_23792, CCACVL1_22026, CCACVL1_21812, CCACVL1_20007, CCACVL1_14813, CCACVL1_14790, CCACVL1_12612, CCACVL1_12177, CCACVL1_11032, CCACVL1_10432, CCACVL1_08339, CCACVL1_06188, CCACVL1_05919, CCACVL1_05774
O-methyltransferase COMT-type, and Plant peroxidase: CCACVL1_29084, CCACVL1_29056, CCACVL1_26494, CCACVL1_26114, CCACVL1_26084, CCACVL1_24649, CCACVL1_23438, CCACVL1_22429, CCACVL1_20285, CCACVL1_20037, CCACVL1_19487, CCACVL1_17355, CCACVL1_17026, CCACVL1_16769, CCACVL1_16139, CCACVL1_13291, CCACVL1_13310, CCACVL1_12449, CCACVL1_12238, CCACVL1_10898, CCACVL1_09435, CCACVL1_09300, CCACVL1_07465, CCACVL1_07031, CCACVL1_05697, CCACVL1_01893, CCACVL1_01708
Mixed, incl. Dimerisation domain, and Lignin biosynthetic process: CCACVL1_29084, CCACVL1_29056, CCACVL1_26494, CCACVL1_26114, CCACVL1_26084, CCACVL1_23438, CCACVL1_19487, CCACVL1_17026, CCACVL1_16769, CCACVL1_13291, CCACVL1_13310, CCACVL1_12238, CCACVL1_10898, CCACVL1_09435, CCACVL1_07465, CCACVL1_07031, CCACVL1_05697, CCACVL1_01893, CCACVL1_01708
Mixed, incl. Dimerisation domain, and Lignin biosynthetic process: CCACVL1_29084, CCACVL1_29056, CCACVL1_26494, CCACVL1_26084, CCACVL1_23438, CCACVL1_19487, CCACVL1_17026, CCACVL1_16769, CCACVL1_10898, CCACVL1_09435, CCACVL1_01893
Dimerisation domain, and Sinapyl alcohol dehydrogenase activity: CCACVL1_29056, CCACVL1_26084, CCACVL1_19487, CCACVL1_17026, CCACVL1_01893
Mixed, incl. Regulation of transcription by RNA polymerase I, and Box C/D RNP complex: CCACVL1_26992, CCACVL1_23917, CCACVL1_22026, CCACVL1_14790, CCACVL1_12177, CCACVL1_11032, CCACVL1_10432, CCACVL1_06188, CCACVL1_05919, CCACVL1_05774
Dimerisation domain, and Plant peroxidase: CCACVL1_26114, CCACVL1_13291, CCACVL1_13310, CCACVL1_05697, CCACVL1_01708
Pwp2p-containing subcomplex of 90S preribosome, and WD repeat-containing protein PCN: CCACVL1_26992, CCACVL1_23917, CCACVL1_12177, CCACVL1_10432, CCACVL1_06188
Hydroxycinnamoyltransferase activity, and Suberin biosynthetic process: CCACVL1_24372, CCACVL1_18220, CCACVL1_09321, CCACVL1_07986, CCACVL1_04444
Flavonoid biosynthetic process: CCACVL1_28838, CCACVL1_26031, CCACVL1_22733, CCACVL1_20730, CCACVL1_19465, CCACVL1_16401, CCACVL1_15498, CCACVL1_11430, CCACVL1_09220, CCACVL1_08942, CCACVL1_08943, CCACVL1_07703, CCACVL1_07471, CCACVL1_06936, CCACVL1_04234, CCACVL1_04233, CCACVL1_02267, CCACVL1_02186
Mixed, incl. Flavonol synthase activity, and Flavanone 4-reductase activity: CCACVL1_28838, CCACVL1_26031, CCACVL1_22733, CCACVL1_19465, CCACVL1_11430, CCACVL1_09220, CCACVL1_08942, CCACVL1_08943, CCACVL1_07703, CCACVL1_02186
Flavanone 4-reductase activity, and Flavone and flavonol biosynthesis: CCACVL1_28838, CCACVL1_26031, CCACVL1_09220, CCACVL1_08942, CCACVL1_07703
Mixed, incl. Glycosyl hydrolases family 28, and Phytoalexin biosynthetic process: CCACVL1_30931, CCACVL1_19526, CCACVL1_13732, CCACVL1_12638, CCACVL1_02890
Mixed, incl. WAX2 C-terminal domain, and Sporopollenin biosynthetic process: CCACVL1_30969, CCACVL1_29110, CCACVL1_23753, CCACVL1_23444, CCACVL1_23013, CCACVL1_23026, CCACVL1_21891, CCACVL1_20022, CCACVL1_19433, CCACVL1_17927, CCACVL1_16932, CCACVL1_16322, CCACVL1_15506, CCACVL1_14256, CCACVL1_14251, CCACVL1_12948, CCACVL1_11194, CCACVL1_10384, CCACVL1_09924, CCACVL1_09854, CCACVL1_03737, CCACVL1_03820, CCACVL1_00447
Mixed, incl. Sporopollenin biosynthetic process, and Anther wall tapetum development: CCACVL1_29110, CCACVL1_23026, CCACVL1_21891, CCACVL1_19433, CCACVL1_17927, CCACVL1_15506, CCACVL1_14251, CCACVL1_12948, CCACVL1_11194, CCACVL1_10384, CCACVL1_09924, CCACVL1_09854, CCACVL1_03737, CCACVL1_03820
Mixed, incl. SPEAR family, and Tapetum determinant 1: CCACVL1_29110, CCACVL1_15506, CCACVL1_12948, CCACVL1_09854, CCACVL1_03820
Sporopollenin biosynthetic process, and 3-Oxoacyl-[acyl-carrier-protein (ACP)] synthase III: CCACVL1_21891, CCACVL1_19433, CCACVL1_17927, CCACVL1_11194, CCACVL1_10384
WAX2 C-terminal domain: CCACVL1_23753, CCACVL1_20022, CCACVL1_16932, CCACVL1_16322, CCACVL1_00447
NADPH:quinone reductase activity, and Single myb histone 1-6: CCACVL1_26534, CCACVL1_11523, CCACVL1_06127, CCACVL1_05757, CCACVL1_05756
Fatty acid elongation, and Nodulin-like: CCACVL1_30643, CCACVL1_30264, CCACVL1_29760, CCACVL1_27868, CCACVL1_27634, CCACVL1_27635, CCACVL1_27631, CCACVL1_27636, CCACVL1_27640, CCACVL1_27632, CCACVL1_26672, CCACVL1_26332, CCACVL1_25313, CCACVL1_25311, CCACVL1_25186, CCACVL1_25073, CCACVL1_25068, CCACVL1_24223, CCACVL1_24224, CCACVL1_22526, CCACVL1_21950, CCACVL1_21807, CCACVL1_21573, CCACVL1_21471, CCACVL1_21166, CCACVL1_20822, CCACVL1_20392, CCACVL1_16873, CCACVL1_16874, CCACVL1_16867, CCACVL1_16841, CCACVL1_16678, CCACVL1_16186, CCACVL1_14399, CCACVL1_14139, CCACVL1_12696, CCACVL1_12198, CCACVL1_12199, CCACVL1_12200, CCACVL1_10988, CCACVL1_10989, CCACVL1_10463, CCACVL1_10215, CCACVL1_09921, CCACVL1_09922, CCACVL1_08917, CCACVL1_08861, CCACVL1_08620, CCACVL1_08295, CCACVL1_07754, CCACVL1_07596, CCACVL1_07594, CCACVL1_07593, CCACVL1_04882, CCACVL1_04413, CCACVL1_04186, CCACVL1_00629, CCACVL1_00554
Fatty acid elongation, and Fatty acid desaturase: CCACVL1_30643, CCACVL1_30264, CCACVL1_29760, CCACVL1_27868, CCACVL1_27634, CCACVL1_27635, CCACVL1_27631, CCACVL1_27636, CCACVL1_27640, CCACVL1_27632, CCACVL1_26672, CCACVL1_26332, CCACVL1_25313, CCACVL1_25311, CCACVL1_25186, CCACVL1_24223, CCACVL1_24224, CCACVL1_22526, CCACVL1_21950, CCACVL1_21807, CCACVL1_21573, CCACVL1_21471, CCACVL1_20822, CCACVL1_20392, CCACVL1_16873, CCACVL1_16874, CCACVL1_16867, CCACVL1_16841, CCACVL1_16678, CCACVL1_16186, CCACVL1_14399, CCACVL1_14139, CCACVL1_12696, CCACVL1_12198, CCACVL1_12199, CCACVL1_12200, CCACVL1_10988, CCACVL1_10989, CCACVL1_10463, CCACVL1_09921, CCACVL1_09922, CCACVL1_08917, CCACVL1_08861, CCACVL1_07754, CCACVL1_07596, CCACVL1_07594, CCACVL1_07593, CCACVL1_04882, CCACVL1_04413, CCACVL1_04186, CCACVL1_00629, CCACVL1_00554
Fatty acid elongation, and Fatty acid desaturase: CCACVL1_30643, CCACVL1_30264, CCACVL1_29760, CCACVL1_27868, CCACVL1_27634, CCACVL1_27635, CCACVL1_27631, CCACVL1_27636, CCACVL1_27640, CCACVL1_27632, CCACVL1_26672, CCACVL1_26332, CCACVL1_25186, CCACVL1_24223, CCACVL1_24224, CCACVL1_22526, CCACVL1_21950, CCACVL1_21807, CCACVL1_21573, CCACVL1_21471, CCACVL1_20822, CCACVL1_20392, CCACVL1_16873, CCACVL1_16874, CCACVL1_16867, CCACVL1_16841, CCACVL1_16678, CCACVL1_16186, CCACVL1_14139, CCACVL1_12696, CCACVL1_12200, CCACVL1_10988, CCACVL1_10989, CCACVL1_10463, CCACVL1_09921, CCACVL1_08917, CCACVL1_08861, CCACVL1_07754, CCACVL1_07596, CCACVL1_07594, CCACVL1_07593, CCACVL1_04882, CCACVL1_04413, CCACVL1_04186, CCACVL1_00629, CCACVL1_00554
Fatty acid elongation, and Fatty acid desaturase: CCACVL1_30643, CCACVL1_30264, CCACVL1_27868, CCACVL1_27634, CCACVL1_27635, CCACVL1_27631, CCACVL1_27636, CCACVL1_27640, CCACVL1_27632, CCACVL1_26672, CCACVL1_26332, CCACVL1_25186, CCACVL1_24223, CCACVL1_24224, CCACVL1_22526, CCACVL1_21950, CCACVL1_21807, CCACVL1_21573, CCACVL1_21471, CCACVL1_20822, CCACVL1_20392, CCACVL1_16873, CCACVL1_16874, CCACVL1_16867, CCACVL1_16841, CCACVL1_16678, CCACVL1_16186, CCACVL1_12696, CCACVL1_10988, CCACVL1_10989, CCACVL1_10463, CCACVL1_09921, CCACVL1_08917, CCACVL1_08861, CCACVL1_07754, CCACVL1_04882, CCACVL1_04413, CCACVL1_04186, CCACVL1_00629, CCACVL1_00554
Fatty acid elongation, and Fatty acid desaturase: CCACVL1_30643, CCACVL1_30264, CCACVL1_27868, CCACVL1_27634, CCACVL1_27635, CCACVL1_27631, CCACVL1_27636, CCACVL1_27640, CCACVL1_27632, CCACVL1_26672, CCACVL1_26332, CCACVL1_25186, CCACVL1_24223, CCACVL1_24224, CCACVL1_22526, CCACVL1_21950, CCACVL1_21807, CCACVL1_21573, CCACVL1_20822, CCACVL1_20392, CCACVL1_16841, CCACVL1_16678, CCACVL1_16186, CCACVL1_12696, CCACVL1_10989, CCACVL1_10463, CCACVL1_09921, CCACVL1_08917, CCACVL1_08861, CCACVL1_07754, CCACVL1_04413, CCACVL1_04186, CCACVL1_00629, CCACVL1_00554
Fatty acid elongation, and Fatty acid desaturase: CCACVL1_30643, CCACVL1_30264, CCACVL1_27868, CCACVL1_27634, CCACVL1_27635, CCACVL1_27631, CCACVL1_27632, CCACVL1_26672, CCACVL1_26332, CCACVL1_25186, CCACVL1_24223, CCACVL1_24224, CCACVL1_22526, CCACVL1_21950, CCACVL1_21807, CCACVL1_20822, CCACVL1_20392, CCACVL1_16841, CCACVL1_16186, CCACVL1_12696, CCACVL1_10463, CCACVL1_08917, CCACVL1_08861, CCACVL1_07754, CCACVL1_04413, CCACVL1_04186, CCACVL1_00629, CCACVL1_00554
Fatty acid elongation, and Fatty acid desaturase: CCACVL1_30264, CCACVL1_27868, CCACVL1_27631, CCACVL1_27632, CCACVL1_26672, CCACVL1_26332, CCACVL1_25186, CCACVL1_24223, CCACVL1_24224, CCACVL1_22526, CCACVL1_21950, CCACVL1_21807, CCACVL1_20822, CCACVL1_20392, CCACVL1_16841, CCACVL1_16186, CCACVL1_08917, CCACVL1_08861, CCACVL1_04413, CCACVL1_04186, CCACVL1_00629, CCACVL1_00554
Synthesis of very long-chain fatty acyl-CoAs, and Fatty acid desaturase: CCACVL1_27868, CCACVL1_26672, CCACVL1_26332, CCACVL1_25186, CCACVL1_24223, CCACVL1_24224, CCACVL1_22526, CCACVL1_21950, CCACVL1_21807, CCACVL1_20822, CCACVL1_20392, CCACVL1_16186, CCACVL1_08861, CCACVL1_04186, CCACVL1_00554
Linoleic acid (LA) metabolism, and 3-hydroxyacyl-CoA dehydratase activity: CCACVL1_27868, CCACVL1_26672, CCACVL1_25186, CCACVL1_24223, CCACVL1_24224, CCACVL1_21807, CCACVL1_20392, CCACVL1_16186, CCACVL1_08861, CCACVL1_00554
3-hydroxyacyl-CoA dehydratase activity, and Androgen biosynthesis: CCACVL1_26672, CCACVL1_25186, CCACVL1_24223, CCACVL1_24224, CCACVL1_20392
Mixed, incl. Utp11 protein, and Ribosomal RNA assembly KRR1: CCACVL1_29887, CCACVL1_29207, CCACVL1_21812, CCACVL1_20007, CCACVL1_14813, CCACVL1_12612, CCACVL1_08339
Very-long-chain 3-ketoacyl-CoA synthase activity, and Very long-chain fatty acid biosynthetic process: CCACVL1_30264, CCACVL1_27632, CCACVL1_16841, CCACVL1_08917, CCACVL1_04413, CCACVL1_00629
Prenyltransferase activity, and Terpenoid cyclases/protein prenyltransferase alpha-alpha toroid: CCACVL1_27222, CCACVL1_27223, CCACVL1_26228, CCACVL1_26178, CCACVL1_26177, CCACVL1_25716, CCACVL1_24652, CCACVL1_24653, CCACVL1_24598, CCACVL1_22463, CCACVL1_22386, CCACVL1_21039, CCACVL1_20975, CCACVL1_20496, CCACVL1_19161, CCACVL1_19163, CCACVL1_18958, CCACVL1_18629, CCACVL1_18402, CCACVL1_18332, CCACVL1_17951, CCACVL1_17155, CCACVL1_16773, CCACVL1_16440, CCACVL1_16318, CCACVL1_15623, CCACVL1_14882, CCACVL1_14717, CCACVL1_13216, CCACVL1_12722, CCACVL1_12669, CCACVL1_12670, CCACVL1_11389, CCACVL1_11184, CCACVL1_10888, CCACVL1_10598, CCACVL1_10436, CCACVL1_09625, CCACVL1_07328, CCACVL1_06957, CCACVL1_06526, CCACVL1_04803, CCACVL1_04800, CCACVL1_04801, CCACVL1_03942, CCACVL1_03580, CCACVL1_02990, CCACVL1_02754, CCACVL1_02560, CCACVL1_02500, CCACVL1_02496, CCACVL1_02198, CCACVL1_02021, CCACVL1_01777, CCACVL1_01661
Prenyltransferase activity, and Cholesterol biosynthesis: CCACVL1_27222, CCACVL1_27223, CCACVL1_26228, CCACVL1_26178, CCACVL1_26177, CCACVL1_24652, CCACVL1_24653, CCACVL1_24598, CCACVL1_22463, CCACVL1_22386, CCACVL1_21039, CCACVL1_20975, CCACVL1_20496, CCACVL1_19161, CCACVL1_19163, CCACVL1_18958, CCACVL1_18629, CCACVL1_18402, CCACVL1_18332, CCACVL1_17951, CCACVL1_17155, CCACVL1_16773, CCACVL1_16318, CCACVL1_14717, CCACVL1_13216, CCACVL1_12722, CCACVL1_12669, CCACVL1_12670, CCACVL1_11389, CCACVL1_11184, CCACVL1_10888, CCACVL1_10598, CCACVL1_10436, CCACVL1_09625, CCACVL1_07328, CCACVL1_06957, CCACVL1_06526, CCACVL1_04803, CCACVL1_04800, CCACVL1_04801, CCACVL1_03942, CCACVL1_02990, CCACVL1_02754, CCACVL1_02560, CCACVL1_02500, CCACVL1_02496, CCACVL1_02198, CCACVL1_02021, CCACVL1_01777, CCACVL1_01661
Prenyltransferase activity, and Intramolecular lyase activity: CCACVL1_27222, CCACVL1_27223, CCACVL1_26228, CCACVL1_26178, CCACVL1_26177, CCACVL1_24652, CCACVL1_24653, CCACVL1_24598, CCACVL1_22386, CCACVL1_20975, CCACVL1_20496, CCACVL1_19161, CCACVL1_19163, CCACVL1_18958, CCACVL1_18629, CCACVL1_18402, CCACVL1_18332, CCACVL1_17951, CCACVL1_17155, CCACVL1_16773, CCACVL1_16318, CCACVL1_14717, CCACVL1_13216, CCACVL1_12722, CCACVL1_12669, CCACVL1_12670, CCACVL1_11389, CCACVL1_11184, CCACVL1_10888, CCACVL1_10598, CCACVL1_10436, CCACVL1_09625, CCACVL1_07328, CCACVL1_06957, CCACVL1_06526, CCACVL1_04803, CCACVL1_04800, CCACVL1_04801, CCACVL1_02990, CCACVL1_02754, CCACVL1_02560, CCACVL1_02198, CCACVL1_02021, CCACVL1_01777, CCACVL1_01661
Prenyltransferase activity, and Geranylgeranyl reductase activity: CCACVL1_27222, CCACVL1_27223, CCACVL1_26228, CCACVL1_26178, CCACVL1_26177, CCACVL1_24652, CCACVL1_24653, CCACVL1_24598, CCACVL1_22386, CCACVL1_20975, CCACVL1_20496, CCACVL1_19161, CCACVL1_19163, CCACVL1_18958, CCACVL1_18402, CCACVL1_17951, CCACVL1_17155, CCACVL1_16773, CCACVL1_16318, CCACVL1_14717, CCACVL1_13216, CCACVL1_12669, CCACVL1_12670, CCACVL1_11389, CCACVL1_11184, CCACVL1_10888, CCACVL1_10598, CCACVL1_10436, CCACVL1_09625, CCACVL1_07328, CCACVL1_06957, CCACVL1_06526, CCACVL1_04803, CCACVL1_04800, CCACVL1_02990, CCACVL1_02754, CCACVL1_02560, CCACVL1_02198, CCACVL1_02021, CCACVL1_01777
Prenyltransferase activity, and Geranylgeranyl reductase activity: CCACVL1_27222, CCACVL1_27223, CCACVL1_26228, CCACVL1_26178, CCACVL1_26177, CCACVL1_24652, CCACVL1_24598, CCACVL1_20975, CCACVL1_19161, CCACVL1_19163, CCACVL1_18958, CCACVL1_18402, CCACVL1_17155, CCACVL1_16773, CCACVL1_16318, CCACVL1_14717, CCACVL1_13216, CCACVL1_12669, CCACVL1_12670, CCACVL1_11389, CCACVL1_11184, CCACVL1_10888, CCACVL1_10436, CCACVL1_07328, CCACVL1_06957, CCACVL1_06526, CCACVL1_04803, CCACVL1_02754, CCACVL1_02198, CCACVL1_02021, CCACVL1_01777
Polyprenyl synthetase, and Synthesis of Dolichyl-phosphate: CCACVL1_27223, CCACVL1_26228, CCACVL1_20975, CCACVL1_18958, CCACVL1_17155, CCACVL1_16773, CCACVL1_14717, CCACVL1_13216, CCACVL1_12670, CCACVL1_11389, CCACVL1_11184, CCACVL1_10888, CCACVL1_10436, CCACVL1_07328, CCACVL1_06957, CCACVL1_06526, CCACVL1_02021
Mixed, incl. Polyprenyl synthetase, and Dehydrodolichyl diphosphate synthase activity: CCACVL1_27223, CCACVL1_26228, CCACVL1_20975, CCACVL1_17155, CCACVL1_16773, CCACVL1_13216, CCACVL1_12670, CCACVL1_11389, CCACVL1_10888, CCACVL1_10436, CCACVL1_07328
